Monobactam biosynthesis - Moorella thermoacetica ATCC 39073
KEGG pathway mta00261
Organism: Moorella thermoacetica ATCC 39073 (Prokaryotes > Bacteria > Clostridia > Neomoorella)
Genes are placed on KEGG's reference pathway by orthology. The organism may not use every step.
Class: Metabolism > Biosynthesis of other secondary metabolites

## Reactions
L-Aspartate => 4-Phospho-L-aspartate. ATP + L-Aspartate <=> ADP + 4-Phospho-L-aspartate (R00480, EC 2.7.2.4). Catalysed by aspartate kinase: Moth_1067, Moth_1304.
Pyruvate + L-Aspartate 4-semialdehyde => (2S,4S)-4-Hydroxy-2,3,4,5-tetrahydrodipicolinate. L-Aspartate 4-semialdehyde + Pyruvate <=> (2S,4S)-4-Hydroxy-2,3,4,5-tetrahydrodipicolinate + H2O (R10147, EC 4.3.3.7). Catalysed by 4-hydroxy-tetrahydrodipicolinate synthase: Moth_0631, Moth_1068.
(2S,4S)-4-Hydroxy-2,3,4,5-tetrahydrodipicolinate => 2,3,4,5-Tetrahydrodipicolinate. 2,3,4,5-Tetrahydrodipicolinate + NAD+ + H2O <=> (2S,4S)-4-Hydroxy-2,3,4,5-tetrahydrodipicolinate + NADH + H+ (R04198, EC 1.17.1.8). Catalysed by 4-hydroxy-tetrahydrodipicolinate reductase: Moth_1063.
(2S,4S)-4-Hydroxy-2,3,4,5-tetrahydrodipicolinate => 2,3,4,5-Tetrahydrodipicolinate. 2,3,4,5-Tetrahydrodipicolinate + NADP+ + H2O <=> (2S,4S)-4-Hydroxy-2,3,4,5-tetrahydrodipicolinate + NADPH + H+ (R04199, EC 1.17.1.8). Catalysed by 4-hydroxy-tetrahydrodipicolinate reductase: Moth_1063.

## Other genes on the map
Moth_1066: aspartate semialdehyde dehydrogenase [K00133; EC 1.2.1.11]
